Pathway: Protein export - Corynebacterium pseudotuberculosis Ft_2193/67
KEGG pathway cpsf03060
Organism: Corynebacterium pseudotuberculosis Ft_2193/67 (Prokaryotes > Bacteria > Actinomycetota > Corynebacterium)
Derived from the reference map by orthology, which does not show that the pathway is active here.
Class: Genetic Information Processing > Folding, sorting and degradation

Genes:
* CPTC_00275: Preprotein translocase secY subunit [K03076]
* CPTC_00358: Preprotein translocase subunit SecE [K03073]
* CPTC_01667: Preprotein translocase subunit SecG [K03075]
* CPTC_01736: Protein-export membrane protein SecD [K03072]
* CPTC_01735: Protein-export membrane protein SecF [K03074]
* CPTC_01737: hypothetical protein [K03210]
* CPTC_00677: Inner membrane protein translocase component YidC, long form [K03217]
* CPTC_00783: Inner membrane protein translocase component YidC, Corynebacterium paraloge [K03217]
* CPTC_00123: Protein export cytoplasm protein SecA ATPase RNA helicase [K03070; EC 7.4.2.8]
* CPTC_01556: Protein export cytoplasm protein SecA ATPase RNA helicase [K03070; EC 7.4.2.8]
* CPTC_01903: Signal recognition particle, subunit Ffh SRP54 [K03106; EC 3.6.5.4]
* CPTC_01907: Signal recognition particle receptor protein FtsY (alpha subunit) [K03110]
* CPTC_01592: Twin-arginine translocation protein TatA [K03116]
* CPTC_01338: Twin-arginine translocation protein TatB [K03117]
* CPTC_01591: Twin-arginine translocation protein TatC [K03118]
* CPTC_01894: Signal peptidase I [K03100; EC 3.4.21.89]
* CPTC_01959: Lipoprotein signal peptidase [K03101; EC 3.4.23.36]
